One subsystem of Roseitalea-porphyridii (paromita98/RECONSTRUCTION-OF-GENOME-SCALE-METABOLIC-MODEL), a genome-scale metabolic model of Roseitalea porphyridii: 20 reactions and 3 genes.

1. D-Glucono-1,5-lactone lactonohydrolase, EC 3.1.1.17
   H2O + Gluconolactone => H+ + GLCN  (cytosol)

2. D-gluconate hydro-lyase (2-dehydro-3-deoxy-D-gluconate-forming), EC 4.2.1.140, 4.2.1.39
   GLCN => H2O + 2-keto-3-deoxygluconate  (cytosol)

3. L-Arabinono-1,5-lactone lactonohydrolase, EC 3.1.1.17
   H2O + L-Arabinono-1,5-lactone => H+ + L-Arabinonate  (cytosol)

4. L-Gulono-1,4-lactone lactonohydrolase, EC 3.1.1.17
   H2O + L-Gulonolactone <=> H+ + Gulonate  (cytosol)

5. epsilon-Caprolactone lactonohydrolase, EC 3.1.1.17
   H2O + 2-Oxepanone => H+ + 6-Hydroxyhexanoate  (cytosol)

6. 3-Phospho-D-erythronate hydro-lyase, EC 4.2.1.11
   3-Phospho-D-erythronate <=> H2O + Phosphoenol-4-deoxy-3-tetrulosonate  (cytosol)
   Genes: NZ_CP036532_1_1805867_1807093

7. L-Dehydroascorbate lactonohydrolase, EC 3.1.1.17
   H2O + Dehydroascorbate => 2,3-Dioxo-L-gulonate  (cytosol)

8. ATP:(R)-glycerate 2-phosphotransferase, EC 2.7.1.165
   ATP + Glycerate => H+ + ADP + 2-Phospho-D-glycerate  (cytosol)
   Genes: NZ_CP036532_1_2638865_2637639

9. 2-phospho-D-glycerate hydro-lyase (phosphoenolpyruvate-forming), EC 4.2.1.11
   2-Phospho-D-glycerate <=> H2O + Phosphoenolpyruvate  (cytosol)
   Genes: NZ_CP036532_1_1805867_1807093

10. ATP:pyruvate 2-O-phosphotransferase, EC 2.7.1.40
   H+ + ADP + Phosphoenolpyruvate => Pyruvate + ATP  (cytosol)
   Genes: NZ_CP036532_1_2995256_2993856

11. pyruvate ferredoxin oxidoreductase, EC 1.2.7.1, 1.2.7.2
   H+ + CO2 + Acetyl-CoA + 2 Reducedferredoxin <=> Pyruvate + CoA + 2 Oxidizedferredoxin  (cytosol)

12. PDH2, EC 1.2.7.1, 1.2.7.2
   2 H+ + Pyruvate + CoA + FMN => CO2 + Acetyl-CoA + FMNH2  (cytosol)

13. 2-oxobutanoate:ferredoxin 2-oxidoreductase (CoA-propionylating), EC 1.2.7.1, 1.2.7.2
   CoA + 2-Oxobutyrate + 2 Oxidizedferredoxin => H+ + CO2 + Propionyl-CoA + 2 Reducedferredoxin  (cytosol)

14. GTP:pyruvate 2-O-phosphotransferase, EC 2.7.1.40
   H+ + Phosphoenolpyruvate + GDP => Pyruvate + GTP  (cytosol)
   Genes: NZ_CP036532_1_2995256_2993856

15. CTP:pyruvate 2-O-phosphotransferase, EC 2.7.1.40
   H+ + Phosphoenolpyruvate + CDP => Pyruvate + CTP  (cytosol)
   Genes: NZ_CP036532_1_2995256_2993856

16. UTP:pyruvate 2-O-phosphotransferase, EC 2.7.1.40
   H+ + UDP + Phosphoenolpyruvate => Pyruvate + UTP  (cytosol)
   Genes: NZ_CP036532_1_2995256_2993856

17. ITP:pyruvate 2-O-phosphotransferase, EC 2.7.1.40
   H+ + Phosphoenolpyruvate + IDP => Pyruvate + ITP  (cytosol)
   Genes: NZ_CP036532_1_2995256_2993856

18. dATP:pyruvate 2-O-phosphotransferase, EC 2.7.1.40
   H+ + Phosphoenolpyruvate + dADP => Pyruvate + dATP  (cytosol)
   Genes: NZ_CP036532_1_2995256_2993856

19. dGTP:pyruvate 2-O-phosphotransferase, EC 2.7.1.40
   H+ + Phosphoenolpyruvate + dGDP => Pyruvate + dGTP  (cytosol)
   Genes: NZ_CP036532_1_2995256_2993856

20. NTP:pyruvate O2-phosphotransferase, EC 2.7.1.40
   H+ + Phosphoenolpyruvate + NDP => Pyruvate + NTP  (cytosol)
   Genes: NZ_CP036532_1_2995256_2993856

Subsystem: Entner-Doudoroff pathway II (non-phosphorylative)